Glycine biosynthesis in Tritonibacter aquimaris

Class: Amino-acid biosynthesis. Proteins placed by automatic annotation (unreviewed entries).

Sub-pathway: glycine from L-serine
Step 1 of 1: glycine hydroxymethyltransferase (EC 2.1.2.1). Genes: glyA (GG681_09915, A0A844AT69)
  (6R)-5,10-methylene-5,6,7,8-tetrahydrofolate + glycine + H2O = (6S)-5,6,7,8-tetrahydrofolate + L-serine [RHEA:15481]
